# Protein biosynthesis > organellar translation machinery > mitochondrial ribosome biogenesis > small ribosomal subunit proteome > component *(bTHXm)

Organism: Solanum tuberosum
Source: MapMan bin assignment (Mercator4 v7, UniTato)

Genes assigned to this bin (1):
- Soltu.DM.01G050250

Identifier: 17.6.1.3.37
Parent bin: Protein biosynthesis > organellar translation machinery > mitochondrial ribosome biogenesis > small ribosomal subunit proteome
